A KEGG organism pathway
Organism: Pseudomonas triclosanedens (Prokaryotes > Bacteria > other Gammaproteobacteria > Pseudomonas)
Genes are placed on KEGG's reference pathway by orthology. The organism may not use every step.

[Reaction sequence 1]
(1) Catechol => cis,cis-Muconate. Catechol + Oxygen <=> cis,cis-Muconate (R00817, EC 1.13.11.1). Catalysed by catechol 1,2-dioxygenase: catA (OU419_12635), catA (OU419_13475), catA (OU419_14810).
(2) cis,cis-Muconate <=> (S)-5-Oxo-2,5-dihydrofuran-2-acetate (R06989, EC 5.5.1.1). Catalysed by muconate cycloisomerase: OU419_12625.
(3) (S)-5-Oxo-2,5-dihydrofuran-2-acetate <=> 2-Oxo-2,3-dihydrofuran-5-acetate (R06990, EC 5.3.3.4). Catalysed by muconolactone D-isomerase: catC (OU419_12630).
(4) 2-Oxo-2,3-dihydrofuran-5-acetate => 3-Oxoadipate. 2-Oxo-2,3-dihydrofuran-5-acetate + H2O <=> 3-Oxoadipate (R02991, EC 3.1.1.24). Catalysed by 3-oxoadipate enol-lactonase: pcaD (OU419_02635), pcaD (OU419_12660), OU419_20260.

[Reaction sequence 2]
(1) Benzene => Phenol. Benzene + Oxygen + NADH + H+ <=> Phenol + NAD+ + H2O (R10042, EC 1.14.13.244). Catalysed by phenol/toluene 2-monooxygenase (NADH) P3/A3: OU419_14785; phenol/toluene 2-monooxygenase (NADH) P1/A1: OU419_14795; phenol/toluene 2-monooxygenase (NADH) P2/A2: OU419_14790; phenol/toluene 2-monooxygenase (NADH) P4/A4: OU419_14780; phenol/toluene 2-monooxygenase (NADH) P5/A5: OU419_14775; phenol/toluene 2-monooxygenase (NADH) P0/A0: OU419_14800.
(2) Phenol => Catechol. Phenol + Oxygen + NADH + H+ <=> Catechol + NAD+ + H2O (R10043, EC 1.14.13.244). Catalysed by phenol/toluene 2-monooxygenase (NADH) P3/A3: OU419_14785; phenol/toluene 2-monooxygenase (NADH) P1/A1: OU419_14795; phenol/toluene 2-monooxygenase (NADH) P2/A2: OU419_14790; phenol/toluene 2-monooxygenase (NADH) P4/A4: OU419_14780; phenol/toluene 2-monooxygenase (NADH) P5/A5: OU419_14775; phenol/toluene 2-monooxygenase (NADH) P0/A0: OU419_14800.

[Further reactions]
  Cyclohexane-1-carboxylate => trans-4-Hydroxycyclohexanecarboxylate. Cyclohexane-1-carboxylate + 2 Reduced ferredoxin + Oxygen + 2 H+ <=> trans-4-Hydroxycyclohexanecarboxylate + 2 Oxidized ferredoxin + H2O (R13327, EC 1.14.15.40). Catalysed by ferredoxin, 2Fe-2S: fdx (OU419_22085).
  2-Hydroxymuconate semialdehyde => 2-Hydroxy-2,4-pentadienoate. 2-Hydroxy-2,4-pentadienoate + Formate <=> 2-Hydroxymuconate semialdehyde + H2O (R02604, EC 3.7.1.9). Catalysed by 2-hydroxymuconate-semialdehyde hydrolase: OU419_14635.
  2-Hydroxy-2,4-pentadienoate => 4-Hydroxy-2-oxopentanoate. 2-Hydroxy-2,4-pentadienoate + H2O <=> 4-Hydroxy-2-oxopentanoate (R02601, EC 4.2.1.80). Catalysed by 2-keto-4-pentenoate hydratase: mhpD (OU419_14740), OU419_20470.
  4-Hydroxy-2-oxopentanoate => Acetaldehyde + Pyruvate. Acetaldehyde + Pyruvate <=> 4-Hydroxy-2-oxopentanoate (R00750, EC 4.1.3.39). Catalysed by 4-hydroxy 2-oxovalerate aldolase: dmpG (OU419_14730).
  Acetaldehyde <=> Acetyl-CoA. Acetaldehyde + CoA + NAD+ <=> Acetyl-CoA + NADH + H+ (R00228, EC 1.2.1.10). Catalysed by acetaldehyde dehydrogenase: OU419_14735.
  3-Oxoadipate => 3-Oxoadipyl-CoA. Succinyl-CoA + 3-Oxoadipate <=> Succinate + 3-Oxoadipyl-CoA (R02990, EC 2.8.3.6). Catalysed by 3-oxoadipate CoA-transferase, alpha subunit: OU419_05955; 3-oxoadipate CoA-transferase, beta subunit: OU419_05950.
  3-Oxoadipyl-CoA => Succinyl-CoA + Acetyl-CoA. Succinyl-CoA + Acetyl-CoA <=> CoA + 3-Oxoadipyl-CoA (R00829, EC 2.3.1.16, 2.3.1.174). Catalysed by acetyl-CoA acyltransferase: OU419_12880, fadA (OU419_19620), OU419_20680; 3-oxoadipyl-CoA thiolase: pcaF (OU419_05960), pcaF (OU419_12650), pcaF (OU419_13170).
  3,4-Dihydroxybenzoate => 3-Carboxy-cis,cis-muconate. 3,4-Dihydroxybenzoate + Oxygen <=> 3-Carboxy-cis,cis-muconate (R01631, EC 1.13.11.3). Catalysed by protocatechuate 3,4-dioxygenase, alpha subunit: pcaG (OU419_12355); protocatechuate 3,4-dioxygenase, beta subunit: pcaH (OU419_12350).
  3-Carboxy-cis,cis-muconate => 2-Carboxy-2,5-dihydro-5-oxofuran-2-acetate. 2-Carboxy-2,5-dihydro-5-oxofuran-2-acetate <=> 3-Carboxy-cis,cis-muconate (R03307, EC 5.5.1.2). Catalysed by 3-carboxy-cis,cis-muconate cycloisomerase: OU419_12655.
  2-Carboxy-2,5-dihydro-5-oxofuran-2-acetate <=> 2-Oxo-2,3-dihydrofuran-5-acetate. 2-Carboxy-2,5-dihydro-5-oxofuran-2-acetate <=> 2-Oxo-2,3-dihydrofuran-5-acetate + CO2 (R03470, EC 4.1.1.44). Catalysed by 4-carboxymuconolactone decarboxylase: OU419_05410, pcaC (OU419_12665), OU419_17820.
  4-Hydroxybenzoate <=> 3,4-Dihydroxybenzoate. 4-Hydroxybenzoate + Oxygen + NADPH + H+ <=> 3,4-Dihydroxybenzoate + NADP+ + H2O (R01298, EC 1.14.13.2). Catalysed by p-hydroxybenzoate 3-monooxygenase: pobA (OU419_12335).
  4-Hydroxybenzoyl-CoA => 4-Hydroxybenzoate. 4-Hydroxybenzoyl-CoA + H2O <=> 4-Hydroxybenzoate + CoA (R01301, EC 3.1.2.23). Catalysed by 4-hydroxybenzoyl-CoA thioesterase: ybgC (OU419_08470).
  3-Hydroxypimeloyl-CoA => 3-Oxopimeloyl-CoA. 3-Hydroxypimeloyl-CoA + NAD+ <=> 3-Oxopimeloyl-CoA + NADH + H+ (R05305, EC 1.1.1.35). Catalysed by 3-hydroxyacyl-CoA dehydrogenase / enoyl-CoA hydratase / 3-hydroxybutyryl-CoA epimerase: OU419_11695; 3-hydroxyacyl-CoA dehydrogenase / enoyl-CoA hydratase / 3-hydroxybutyryl-CoA epimerase / enoyl-CoA isomerase: fadB (OU419_19625); 3-hydroxyacyl-CoA dehydrogenase: OU419_00260.
  3-Oxopimeloyl-CoA => Glutaryl-CoA. 3-Oxopimeloyl-CoA + CoA <=> Glutaryl-CoA + Acetyl-CoA (R05586, EC 2.3.1.16). Catalysed by acetyl-CoA acyltransferase: OU419_12880, fadA, OU419_20680.
  Glutaryl-CoA => Crotonoyl-CoA. Glutaryl-CoA + Electron-transferring flavoprotein <=> Crotonoyl-CoA + Reduced electron-transferring flavoprotein + CO2 (R02488, EC 1.3.8.6). Catalysed by glutaryl-CoA dehydrogenase: OU419_26260.
  Crotonoyl-CoA => (S)-3-Hydroxybutanoyl-CoA. (S)-3-Hydroxybutanoyl-CoA <=> Crotonoyl-CoA + H2O (R03026, EC 4.2.1.17). Catalysed by enoyl-CoA hydratase: OU419_06690, OU419_13190; 3-hydroxyacyl-CoA dehydrogenase / enoyl-CoA hydratase / 3-hydroxybutyryl-CoA epimerase: OU419_11695; 3-hydroxyacyl-CoA dehydrogenase / enoyl-CoA hydratase / 3-hydroxybutyryl-CoA epimerase / enoyl-CoA isomerase: fadB.
  (S)-3-Hydroxybutanoyl-CoA => Acetoacetyl-CoA. (S)-3-Hydroxybutanoyl-CoA + NADP+ <=> Acetoacetyl-CoA + NADPH + H+ (R01976, EC 1.1.1.157). Catalysed by 3-hydroxybutyryl-CoA dehydrogenase: paaC (OU419_13180), OU419_00235.
  Acetoacetyl-CoA => Acetyl-CoA. 2 Acetyl-CoA <=> CoA + Acetoacetyl-CoA (R00238, EC 2.3.1.16, 2.3.1.9). Catalysed by acetyl-CoA C-acetyltransferase: OU419_11690, OU419_12920, OU419_13580, OU419_23030, OU419_24655; acetyl-CoA acyltransferase: OU419_12880, fadA, OU419_20680.
  Benzoate => (1R,6S)-1,6-Dihydroxycyclohexa-2,4-diene-1-carboxylate. Benzoate + NADH + H+ + Oxygen <=> (1R,6S)-1,6-Dihydroxycyclohexa-2,4-diene-1-carboxylate + NAD+ (R05621, EC 1.14.12.10). Catalysed by benzoate/toluate 1,2-dioxygenase subunit alpha: benA (OU419_12600); benzoate/toluate 1,2-dioxygenase subunit beta: benB (OU419_12605); benzoate/toluate 1,2-dioxygenase reductase component: benC (OU419_12610), OU419_14665.
  (1R,6S)-1,6-Dihydroxycyclohexa-2,4-diene-1-carboxylate => Catechol. (1R,6S)-1,6-Dihydroxycyclohexa-2,4-diene-1-carboxylate + NAD+ <=> Catechol + NADH + CO2 + H+ (R00813, EC 1.3.1.25). Catalysed by dihydroxycyclohexadiene carboxylate dehydrogenase: OU419_12615, OU419_14760.
  Benzoate => (1R,6S)-1,6-Dihydroxycyclohexa-2,4-diene-1-carboxylate. Benzoate + NADPH + H+ + Oxygen <=> (1R,6S)-1,6-Dihydroxycyclohexa-2,4-diene-1-carboxylate + NADP+ (R05622, EC 1.14.12.10). Catalysed by benzoate/toluate 1,2-dioxygenase subunit alpha: benA; benzoate/toluate 1,2-dioxygenase subunit beta: benB; benzoate/toluate 1,2-dioxygenase reductase component: benC, OU419_14665.

[Compounds on the reference map, across all species]
Pyruvate; Acetyl-CoA; Oxaloacetate; Acetaldehyde; Catechol; Succinyl-CoA; Phenol; 4-Hydroxybenzoate; Benzoate; 2,3-Dihydroxybenzoate; 3,4-Dihydroxybenzoate; Acetoacetyl-CoA; Benzoyl-CoA; Glutaryl-CoA; Hydroquinone; 3-Hydroxybenzoate; 2-Hydroxy-2,4-pentadienoate; 2,5-Dihydroxybenzoate; 2-Hydroxymuconate semialdehyde; 3-Oxoadipate; Crotonoyl-CoA; Pimeloyl-CoA; (S)-3-Hydroxybutanoyl-CoA; 3-Carboxy-cis,cis-muconate; 2-Carboxy-2,5-dihydro-5-oxofuran-2-acetate; Benzene; Resorcinol; 2-Maleylacetate; 3-Oxoadipyl-CoA; Glutaconyl-1-CoA; cis,cis-Muconate; 2-Hydroxymuconate; 4-Methoxybenzoate; Benzene-1,2,4-triol; 4-Hydroxybenzoyl-CoA; gamma-Oxalocrotonate; 2-Oxo-2,3-dihydrofuran-5-acetate; 4-Hydroxy-2-oxopentanoate; 2-Pyrone-4,6-dicarboxylate; 3-Hydroxy-cis,cis-muconate; 4-Oxocyclohexanecarboxylate; cis-1,2-Dihydrobenzene-1,2-diol; 4-Carboxy-4-hydroxy-2-oxoadipate; (1E,3E)-4-Hydroxybuta-1,3-diene-1,2,4-tricarboxylate; trans-4-Hydroxycyclohexanecarboxylate; (1E)-4-Oxobut-1-ene-1,2,4-tricarboxylate; 3-Carboxy-2-hydroxymuconate semialdehyde; 4-Carboxy-2-hydroxymuconate semialdehyde; 3-Carboxy-2,5-dihydro-5-oxofuran-2-acetate; 2-Hydroxy-2-hydropyrone-4,6-dicarboxylate; Parapyruvate; 4-Methylene-2-oxoglutarate; (1R,6S)-1,6-Dihydroxycyclohexa-2,4-diene-1-carboxylate; Cyclohexa-1,5-diene-1-carbonyl-CoA; 2-Aminobenzenesulfonate; 3-Sulfocatechol; 3-Hydroxypimeloyl-CoA; 3-Oxopimeloyl-CoA; 6-Carboxyhex-2-enoyl-CoA; 6-Hydroxycyclohex-1-ene-1-carbonyl-CoA; Cyclohexa-2,5-diene-1-carbonyl-CoA; Cyclohexa-1,4-diene-1-carbonyl-CoA; Cyclohex-1-ene-1-carbonyl-CoA; 2-Hydroxycyclohexane-1-carbonyl-CoA; 2-Oxocyclohexane-1-carbonyl-CoA; 6-Oxocyclohex-1-ene-1-carbonyl-CoA; Cyclohexane-1-carboxylate; Cyclohexane-1-carbonyl-CoA; 5-Carboxy-2-pentenoyl-CoA; (S)-5-Oxo-2,5-dihydrofuran-2-acetate; 3,4-Didehydroadipyl-CoA; 3,4-Didehydroadipyl-CoA semialdehyde; 2,3-Epoxy-2,3-dihydrobenzoyl-CoA; 2,6-Dihydroxybenzoate; cis-4-Hydroxycyclohexane-1-carboxylate; 4-Oxocyclohex-2-ene-1-carboxylate; 4-Oxocyclohex-2,5-dienecarboxylate

The pathway described above: Benzoate degradation - Pseudomonas triclosanedens
KEGG pathway ptrl00362
Class: Metabolism > Xenobiotics biodegradation and metabolism

[Modules complete in this genome]
  Benzene degradation, benzene => catechol (M00548)
  Benzoate degradation, benzoate => catechol / methylbenzoate => methylcatechol (M00551)
  Catechol ortho-cleavage, catechol => 3-oxoadipate (M00568)

[Related pathways]
  Glycolysis / Gluconeogenesis; Citrate cycle (TCA cycle); Tyrosine metabolism; Phenylalanine metabolism; Chlorocyclohexane and chlorobenzene degradation; Aminobenzoate degradation; Folate biosynthesis
